Pathway: Peroxisome - Harpegnathos saltator (Jerdon's jumping ant)
KEGG pathway hst04146
Organism: Harpegnathos saltator (Jerdon's jumping ant) (Eukaryotes > Animals > Insects > Hymenoptera)
Projected from a reference pathway through KEGG orthologs, so not all of it need apply to this organism.
Class: Cellular Processes > Transport and catabolism

Interactions and regulation (reference wiring, genes placed by orthology)
* Pex1 is linked to Pex6 (relation type not given).
* Pex13 is linked to Pex14 (relation type not given).
* Pex5 is linked to Pex14 (relation type not given).

Genes
* Pex16 (105192181): peroxisomal membrane protein PEX16 [K13335]
* Pex3 (105192303): peroxisomal biogenesis factor 3 [K13336]
* Pex19 (105190874): peroxisomal biogenesis factor 19 [K13337]
* Pmp70 (105186501): ATP-binding cassette sub-family D member 3 [K05677; EC 7.6.2.4]
* Pex1 (105189282): peroxisome biogenesis factor 1 [K13338; EC 3.6.4.-]
* Pex6 (105191071): peroxisome assembly factor 2 isoform X1 [K13339; EC 3.6.4.-]
* Pex5 (105181954): peroxisomal targeting signal 1 receptor [K13342]
* Pex14 (105183354): peroxisomal membrane protein PEX14 [K13343]
* Pex13 (105187270): probable peroxisomal membrane protein PEX13 isoform X1 [K13344]
* Pex12 (105186889): peroxisome assembly protein 12 [K13345]
* Pex10 (105187883): peroxisome biogenesis factor 10 isoform X1 [K13346; EC 2.3.2.27]
* Pex2 (105191396): peroxisome biogenesis factor 2 [K06664; EC 2.3.2.27, 2.3.2.36]
* 105191909: PXMP2/4 family protein 3 [K13347]
* 105183606: mpv17-like protein [K13348]
* 105182190: mpv17-like protein 2 isoform X1 [K13348]
* 105191815: mpv17-like protein 2 isoform X1 [K13348]
* Mpv17 (105187271): protein Mpv17 isoform X1 [K13348]
* 112589237: mpv17-like protein 2 isoform X1 [K13348]
* Pex11ab (105191532): peroxisomal membrane protein 11A [K13352]
* Pex11c (105191918): peroxisomal membrane protein 11C isoform X1 [K13353]
* PMP34 (105186901): peroxisomal membrane protein PMP34 [K13354]
* Hacl (105189078): 2-hydroxyacyl-CoA lyase 1 [K12261; EC 4.1.2.63]
* Amacr (105191677): alpha-methylacyl-CoA racemase [K01796; EC 5.1.99.4]
* 105182333: phytanoyl-CoA dioxygenase, peroxisomal [K00477; EC 1.14.11.18]
* Phyhd1 (105180958): phytanoyl-CoA dioxygenase 2 [K00477; EC 1.14.11.18]
* 105181940: uncharacterized protein LOC105181940 [K00477; EC 1.14.11.18]
* 105190672: probable peroxisomal acyl-coenzyme A oxidase 1 [K00232; EC 1.3.3.6]
* 105186723: peroxisomal acyl-coenzyme A oxidase 3 isoform X1 [K00232; EC 1.3.3.6]
* Mfe2 (105188161): peroxisomal multifunctional enzyme type 2 [K12405; EC 1.1.1.-, 4.2.1.107, 4.2.1.119]
* ScpX (105189995): non-specific lipid-transfer protein [K08764; EC 2.3.1.176]
* 105191527: delta(3,5)-Delta(2,4)-dienoyl-CoA isomerase, mitochondrial [K12663; EC 5.3.3.21]
* ABCD (105186870): ATP-binding cassette sub-family D member 1 [K05676; EC 7.6.2.4]
* Acsl (105181105): long-chain-fatty-acid--CoA ligase 4 isoform X1 [K01897; EC 6.2.1.3]
* 105192391: long-chain-fatty-acid--CoA ligase 1 isoform X1 [K01897; EC 6.2.1.3]
* 105187014: enoyl-CoA delta isomerase 2, mitochondrial [K13239; EC 5.3.3.8]
* 105191813: nucleoside diphosphate-linked moiety X motif 19 isoform X1 [K13355; EC 3.6.1.77]
* 105181524: carnitine O-acetyltransferase isoform X1 [K00624; EC 2.3.1.7]
* 105188172: malonyl-CoA decarboxylase, mitochondrial-like isoform X1 [K01578; EC 4.1.1.9]
* Dhap-at (105180680): dihydroxyacetone phosphate acyltransferase [K00649; EC 2.3.1.42]
* Agps (105183131): alkyldihydroxyacetonephosphate synthase isoform X1 [K00803; EC 2.5.1.26]
* 105181319: putative fatty acyl-CoA reductase CG5065 isoform X1 [K13356; EC 1.2.1.84]
* 105184178: putative fatty acyl-CoA reductase CG5065 [K13356; EC 1.2.1.84]
* 105192591: putative fatty acyl-CoA reductase CG5065 [K13356; EC 1.2.1.84]
* 105192593: putative fatty acyl-CoA reductase CG5065 [K13356; EC 1.2.1.84]
* 105192614: putative fatty acyl-CoA reductase CG8306 [K13356; EC 1.2.1.84]
* 109503599: putative fatty acyl-CoA reductase CG5065 [K13356; EC 1.2.1.84]
* 105187676: fatty acyl-CoA reductase wat [K13356; EC 1.2.1.84]
* 105187677: fatty acyl-CoA reductase wat [K13356; EC 1.2.1.84]
* 105187953: fatty acyl-CoA reductase 1 isoform X1 [K13356; EC 1.2.1.84]
* 105187952: putative fatty acyl-CoA reductase CG5065 isoform X1 [K13356; EC 1.2.1.84]
* 105184230: putative fatty acyl-CoA reductase CG5065 [K13356; EC 1.2.1.84]
* 105182795: fatty acyl-CoA reductase wat [K13356; EC 1.2.1.84]
* 105185695: putative fatty acyl-CoA reductase CG5065 isoform X1 [K13356; EC 1.2.1.84]
* 112589810: putative fatty acyl-CoA reductase CG5065 isoform X1 [K13356; EC 1.2.1.84]
* 105183605: fatty acyl-CoA reductase 1-like isoform X1 [K13356; EC 1.2.1.84]
* 112590521: putative fatty acyl-CoA reductase CG5065 isoform X1 [K13356; EC 1.2.1.84]
* 105190453: putative fatty acyl-CoA reductase CG5065 [K13356; EC 1.2.1.84]
* 112589330: fatty acyl-CoA reductase 1-like [K13356; EC 1.2.1.84]
* Pmvk (105180937): phosphomevalonate kinase isoform X1 [K13273; EC 2.7.4.2]
* Agxt (105183838): LOW QUALITY PROTEIN: serine--pyruvate aminotransferase, mitochondrial [K00830; EC 2.6.1.44, 2.6.1.45, 2.6.1.51]
* 105192340: D-aspartate oxidase isoform X1 [K00273; EC 1.4.3.3]
* Daao1 (105190606): D-aspartate oxidase [K00272; EC 1.4.3.1]
* Idh (105181056): isocitrate dehydrogenase [NADP] cytoplasmic isoform X1 [K00031; EC 1.1.1.42]
* Hmgcl (105187704): hydroxymethylglutaryl-CoA lyase, mitochondrial [K01640; EC 4.1.3.4]
* Hao (105183665): hydroxyacid oxidase 1 [K11517; EC 1.1.3.15]
* 112590621: hydroxyacid oxidase 1-like [K11517; EC 1.1.3.15]
* Cat (105188480): catalase [K03781; EC 1.11.1.6]
* Prx5 (105182299): peroxiredoxin-5, mitochondrial [K11187; EC 1.11.1.24]
* 105188079: superoxide dismutase [Cu-Zn], chloroplastic isoform X2 [K04565; EC 1.15.1.1]
* 105190498: superoxide dismutase [Cu-Zn] [K04565; EC 1.15.1.1]
* 105188081: superoxide dismutase [Cu-Zn] [K04565; EC 1.15.1.1]
* Sod1 (105184605): superoxide dismutase [Cu-Zn] [K04565; EC 1.15.1.1]
* Sod2 (105180472): superoxide dismutase [Mn], mitochondrial [K04564; EC 1.15.1.1]
* Prx2 (105186023): peroxiredoxin 1 [K13279; EC 1.11.1.24]
* ry (105187386): xanthine dehydrogenase [K00106; EC 1.17.1.4, 1.17.3.2]
* 105181992: indole-3-acetaldehyde oxidase isoform X1 [K00106; EC 1.17.1.4, 1.17.3.2]
* 105181993: xanthine dehydrogenase/oxidase [K00106; EC 1.17.1.4, 1.17.3.2]
* 105186173: dehydrogenase/reductase SDR family member 4 [K11147; EC 1.1.-.-]
* 112589585: dehydrogenase/reductase SDR family member 4-like [K11147; EC 1.1.-.-]
